Pathway: Nicotinate and nicotinamide metabolism - Mycoplasmopsis phocirhinis
KEGG pathway mphi00760
Organism: Mycoplasmopsis phocirhinis (Prokaryotes > Bacteria > Mycoplasmatota > Mycoplasmopsis)
Derived from the reference map by orthology, which does not show that the pathway is active here.
Only part of this genome's gene assignments is listed here.
Class: Metabolism > Metabolism of cofactors and vitamins

Reactions
- Nicotinate D-ribonucleotide <=> Deamino-NAD+. ATP + Nicotinate D-ribonucleotide <=> Diphosphate + Deamino-NAD+ (R03005, EC 2.7.7.18). Catalysed by nicotinate-nucleotide adenylyltransferase: EG856_01455.
- Deamino-NAD+ => NAD+. ATP + Deamino-NAD+ + Ammonia <=> AMP + Diphosphate + NAD+ (R00189, EC 6.3.1.5). Catalysed by NAD+ synthase: nadE (EG856_00215).
- Nicotinate D-ribonucleoside <=> Nicotinate. Nicotinate D-ribonucleoside + Orthophosphate <=> Nicotinate + alpha-D-Ribose 1-phosphate + H+ (R02295, EC 2.4.2.1). Catalysed by purine-nucleoside phosphorylase: deoD (EG856_01600).
- Nicotinamide D-ribonucleotide <=> NAD+. ATP + Nicotinamide D-ribonucleotide <=> Diphosphate + NAD+ (R00137, EC 2.7.7.18). Catalysed by nicotinate-nucleotide adenylyltransferase: EG856_01455.
- Nicotinamide-beta-riboside <=> Nicotinamide. Nicotinamide-beta-riboside + Orthophosphate <=> Nicotinamide + alpha-D-Ribose 1-phosphate (R02294, EC 2.4.2.1). Catalysed by purine-nucleoside phosphorylase: deoD.
